# Cell wall organisation > sporopollenin > biosynthesis > long-chain fatty acid hydroxylase

Organism: Brassica napus
Source: MapMan bin assignment (PLAZA 5.0)

Genes assigned to this bin (2):
- A07p35800
- C06p40400

Identifier: 21.8.1.8
Parent bin: Cell wall organisation > sporopollenin > biosynthesis
